EMBL GEMs Verminephrobacter eiseniae EF01 2: Histidine metabolism
Organism: Verminephrobacter eiseniae EF01 2
15 reactions and 19 genes.
The model file names no subsystems; reactions are grouped by the subsystem or pathway that their identifiers have in BiGG, VMH, KEGG or MetaCyc, so a group may be only a fragment of its pathway.

- ATP + Alpha-D-Ribose 5-phosphate <-> AMP + H+ + 5-Phospho-alpha-D-ribose 1-diphosphate in the cytosol. Phosphoribosylpyrophosphate synthetase (EC 2.7.6.1), encoded by WP_011808742.1.
- ATP + 5-Phospho-alpha-D-ribose 1-diphosphate -> Diphosphate + 1-(5-Phosphoribosyl)-ATP in the cytosol. ATP phosphoribosyltransferase (EC 2.4.2.17), encoded by WP_041950262.1.
- H2O + 1-(5-Phosphoribosyl)-ATP -> H+ + Diphosphate + 1-(5-Phosphoribosyl)-AMP in the cytosol. Phosphoribosyl-ATP pyrophosphatase (EC 3.6.1.31), encoded by WP_011808500.1.
- H2O + 1-(5-Phosphoribosyl)-AMP -> 1-(5-Phosphoribosyl)-5-[(5-phosphoribosylamino)methylideneamino]imidazole-4-carboxamide in the cytosol. Phosphoribosyl-AMP cyclohydrolase (EC 3.5.4.19), encoded by WP_041949782.1.
- 1-(5-Phosphoribosyl)-5-[(5-phosphoribosylamino)methylideneamino]imidazole-4-carboxamide <-> 5-[(5-phospho-1-deoxyribulos-1-ylamino)methylideneamino]-1-(5-phosphoribosyl)imidazole-4-carboxamide in the cytosol. 1-(5-phosphoribosyl)-5-[(5-phosphoribosylamino)methylideneamino)imidazole-4-carboxamide isomerase (EC 5.3.1.16), encoded by WP_011812066.1.
- L-Glutamine + 5-[(5-phospho-1-deoxyribulos-1-ylamino)methylideneamino]-1-(5-phosphoribosyl)imidazole-4-carboxamide -> 5-Amino-1-(5-Phospho-D-ribosyl)imidazole-4-carboxamide + D-erythro-1-(Imidazol-4-yl)glycerol 3-phosphate + L-Glutamate + H+ in the cytosol. Imidazole-glycerol-3-phosphate synthase (EC 4.1.3.-), encoded by WP_011812067.1 or WP_011812528.1 or WP_011812529.1 or (WP_011812065.1 and WP_011812067.1) or (WP_011812067.1 and WP_011812529.1).
- D-erythro-1-(Imidazol-4-yl)glycerol 3-phosphate -> H2O + 3-(Imidazol-4-yl)-2-oxopropyl phosphate in the cytosol. Imidazoleglycerol-phosphate dehydratase (EC 4.2.1.19), encoded by WP_011812064.1.
- L-Glutamate + 3-(Imidazol-4-yl)-2-oxopropyl phosphate -> 2-Oxoglutarate + L-Histidinol phosphate in the cytosol. Histidinol-phosphate transaminase (EC 2.6.1.9), encoded by WP_041950252.1.
- H2O + L-Histidinol phosphate -> L-Histidinol + Phosphate in the cytosol. Histidinol-phosphatase (EC 3.1.3.15), encoded by WP_011809918.1.
- H2O + L-Histidinol + 2 NAD+ -> 3 H+ + L-Histidine + 2 NADH in the cytosol. Histidinol dehydrogenase (EC 1.1.1.23), encoded by WP_011808019.1 or WP_011808563.1.
- L-Histidine -> Ammonium + Urocanate in the cytosol. Histidase r (EC 4.3.1.3), encoded by WP_011811352.1.
- H2O + Urocanate -> 4-Imidazolone-5-propanoate in the cytosol. Urocanase (EC 4.2.1.49), encoded by WP_011811353.1.
- H2O + 4-Imidazolone-5-propanoate -> H+ + N-Formimidoyl-L-glutamate in the cytosol. Imidazolonepropionase (EC 3.5.2.7), encoded by WP_011811355.1.
- 2 H+ + H2O + N-Formimidoyl-L-glutamate -> Ammonia + N-Formyl-L-glutamate in the cytosol. FORGLUIH (EC 3.5.3.13), encoded by WP_011811356.1.
- H2O + N-Formyl-L-glutamate -> Formate + L-Glutamate + 2 H+ in the cytosol. N-Formyl-L-glutamate amidohydrolase (EC 3.5.1.68), encoded by WP_011811357.1.